Organism: Oropetium thomaeum
Source: MapMan bin assignment (PLAZA 5.0)

A1 (16):
Ot_Chr1_g09440, Ot_Chr1_g21269, Ot_Chr2_g10976, Ot_Chr3_g09742, Ot_Chr3_g09992, Ot_Chr3_g11769, Ot_Chr3_g11771, Ot_Chr3_g13098, Ot_Chr3_g19496, Ot_Chr3_g25762, Ot_Chr5_g03819, Ot_Chr5_g03820, Ot_Chr5_g05202, Ot_Chr5_g15321, Ot_Chr9_g13705, Ot_Chr9_g23353

A2 (19):
Ot_Chr10_g18225, Ot_Chr10_gn30286, Ot_Chr1_g26397, Ot_Chr2_g05654, Ot_Chr3_g13086, Ot_Chr4_g00730, Ot_Chr4_g00762, Ot_Chr4_g07777, Ot_Chr4_g08053, Ot_Chr4_g08379, Ot_Chr4_g27667, Ot_Chr4_gn34914, Ot_Chr7_g13492, Ot_Chr7_g22526, Ot_Chr7_gn37943, Ot_Chr9_gn39384, Ot_Chr9_gn39385, Ot_Chr9_gn39386, Ot_Chr9_gn39387

C (5):
Ot_Chr3_g06832, Ot_Chr3_g09976, Ot_Chr4_g23563, Ot_Chr4_gn34827, Ot_Chr9_g23664

D (11):
Ot_Chr6_g23845, Ot_Chr6_gn37227, Ot_Chr3_g22866, Ot_Chr4_gn35350, Ot_Chr2_g17498, Ot_Chr7_g24477, Ot_Chr5_gn35944, Ot_Chr5_g03090, Ot_Chr3_g07247, Ot_Chr2_g06500, Ot_Chr4_g19740

MapMan bin: Lipid metabolism > lipid degradation > phospholipase activities
Identifier: 5.7.2
Parent bin: Lipid metabolism > lipid degradation
Child terms with annotated genes: Lipid metabolism > lipid degradation > phospholipase activities > phospholipase A1 activities (16); Lipid metabolism > lipid degradation > phospholipase activities > phospholipase A2 activities (19); Lipid metabolism > lipid degradation > phospholipase activities > phospholipase C activities (5); Lipid metabolism > lipid degradation > phospholipase activities > phospholipase D activities (11)
